Na+-translocating Fd:NADH oxidoreductase in Citrobacter freundii CFNIH1

Genome GCA_000648515.1 (Gammaproteobacteria); 6 of 6 orthologous groups present.

- RnfA, Na+-translocating ferredoxin:NAD+ oxidoreductase RNF, RnfA subunit (COG4657; EC 7.2.1.2): CFNIH1_17310 (AHY13216.1, 193 aa)
  2 reduced [2Fe-2S]-[ferredoxin] + Na(+)(in) + NAD(+) + H(+) = 2 oxidized [2Fe-2S]-[ferredoxin] + Na(+)(out) + NADH
- RnfB, Na+-translocating ferredoxin:NAD+ oxidoreductase RNF, RnfB subunit (COG2878; EC 7.2.1.2): CFNIH1_17305 (AHY13215.1, 192 aa)
  2 reduced [2Fe-2S]-[ferredoxin] + Na(+)(in) + NAD(+) + H(+) = 2 oxidized [2Fe-2S]-[ferredoxin] + Na(+)(out) + NADH
- RnfC, Na+-translocating ferredoxin:NAD+ oxidoreductase  RNF, RnfC subunit (COG4656; EC 7.2.1.2): CFNIH1_17300 (AHY13214.1, 674 aa), CFNIH1_21260 (AHY13960.1, 451 aa)
  2 reduced [2Fe-2S]-[ferredoxin] + Na(+)(in) + NAD(+) + H(+) = 2 oxidized [2Fe-2S]-[ferredoxin] + Na(+)(out) + NADH
- RnfD, Na+-translocating ferredoxin:NAD+ oxidoreductase  RNF, RnfD subunit (COG4658; EC 7.2.1.2): CFNIH1_17295 (AHY13213.1, 350 aa)
  2 reduced [2Fe-2S]-[ferredoxin] + Na(+)(in) + NAD(+) + H(+) = 2 oxidized [2Fe-2S]-[ferredoxin] + Na(+)(out) + NADH
- RnfE, Na+-translocating ferredoxin:NAD+ oxidoreductase  RNF, RnfE subunit (COG4660; EC 7.2.1.2): CFNIH1_17285 (AHY13211.1, 230 aa)
  2 reduced [2Fe-2S]-[ferredoxin] + Na(+)(in) + NAD(+) + H(+) = 2 oxidized [2Fe-2S]-[ferredoxin] + Na(+)(out) + NADH
- RnfG, Na+-translocating ferredoxin:NAD+ oxidoreductase RNF, RnfG subunit (COG4659; EC 7.2.1.2): CFNIH1_17290 (AHY13212.1, 206 aa)
  2 reduced [2Fe-2S]-[ferredoxin] + Na(+)(in) + NAD(+) + H(+) = 2 oxidized [2Fe-2S]-[ferredoxin] + Na(+)(out) + NADH
